Organism: Oryza sativa Japonica Group
Source: MapMan bin assignment (MapMan store resource 541)

Genes assigned to this bin (2):
- LOC4331607 (ras-related protein RABC2a)
- LOC4348795 (ras-related protein RABC2a)

MapMan bin: Vesicle trafficking > multi-pathway trafficking regulation > vesicle tethering > RAB-GTPase activities > C-class RAB GTPase
Identifier: 22.5.2.1.3
Parent bin: Vesicle trafficking > multi-pathway trafficking regulation > vesicle tethering > RAB-GTPase activities
